Organism: Oryza alta
Source: MapMan bin assignment (PLAZA 5.0)

Genes assigned to this bin (4):
GWHGAZTO001944, GWHGAZTO023521, GWHGAZTO081344, GWHGAZTO093185

MapMan bin: Protein translocation > nucleus > nucleocytoplasmic transport > cargo receptor activities > import karyopherin (KA120)
Identifier: 23.5.1.2.7
Parent bin: Protein translocation > nucleus > nucleocytoplasmic transport > cargo receptor activities
